Alpha-ribazole biosynthesis in Spirosoma sordidisoli

Class: Nucleoside biosynthesis. Proteins placed by automatic annotation (unreviewed entries).

Sub-pathway: alpha-ribazole from 5,6-dimethylbenzimidazole
Step 1 of 2: nicotinate-nucleotide--dimethylbenzimidazole phosphoribosyltransferase (EC 2.4.2.21). Genes: cobT (EQG79_12850, A0A4V1RW95)
  5,6-dimethylbenzimidazole + nicotinate beta-D-ribonucleotide = alpha-ribazole 5'-phosphate + nicotinate + H(+) [RHEA:11196]
